Glycine biosynthesis in Paenirhodobacter ferrireducens

Class: Amino-acid biosynthesis. Proteins placed by automatic annotation (unreviewed entries).

Sub-pathway: glycine from L-serine
Step 1 of 1: glycine hydroxymethyltransferase (EC 2.1.2.1). Genes: glyA (EOW65_08280, A0A443LLE1)
  (6R)-5,10-methylene-5,6,7,8-tetrahydrofolate + glycine + H2O = (6S)-5,6,7,8-tetrahydrofolate + L-serine [RHEA:15481]
